One subsystem of EMBL GEMs Bacillus solimangrovi GH2 4, a genome-scale metabolic model of Bacillus solimangrovi GH2 4: 10 reactions and 6 genes.
The model file names no subsystems; reactions are grouped by the subsystem or pathway that their identifiers have in BiGG, VMH, KEGG or MetaCyc, so a group may be only a fragment of its pathway.

- 2-Amino-4-hydroxy-6-(erythro-1,2,3-trihydroxypropyl)dihydropteridine triphosphate + 3 H2O → Dihydroneopterin + 2 H+ + 3 Phosphate in the cytosol. Alkaline phosphatase  Dihydroneopterin (EC 3.1.3.1), encoded by WP_069716900.1.
- Glycolaldehyde + H2O + Nicotinamide adenine dinucleotide → Glycolate + 2 H+ + Nicotinamide adenine dinucleotide - reduced in the cytosol. Glycolaldehyde dehydrogenase (EC 1.2.1.21), no gene assigned.
- ATP + 2 Amino 4 hydroxy 6 hydroxymethyl 7 8 dihydropteridine → AMP + H+ + 2 Amino 4 hydroxy 6 hydroxymethyl 7 8 dihydropteridine diphosphate in the cytosol. 2-amino-4-hydroxy-6-hydroxymethyldihydropteridine diphosphokinase, encoded by WP_069717357.1.
- 4-Aminobenzoate + 2 Amino 4 hydroxy 6 hydroxymethyl 7 8 dihydropteridine diphosphate → Dihydropteroate + Diphosphate in the cytosol. Dihydropteroate synthase (EC 2.5.1.15), encoded by WP_069717355.1.
- 5,10-Methylenetetrahydrofolate + Nicotinamide adenine dinucleotide phosphate ⇌ 5,10-Methenyltetrahydrofolate + Nicotinamide adenine dinucleotide phosphate - reduced in the cytosol. Methylenetetrahydrofolate dehydrogenase (NADP) (EC 1.5.1.5), encoded by WP_069716597.1.
- H2O + 5,10-Methenyltetrahydrofolate ⇌ 10-Formyltetrahydrofolate + H+ in the cytosol. Methenyltetrahydrofolate cyclohydrolase (EC 3.5.4.9), encoded by WP_069716597.1.
- 10-Formyltetrahydrofolate + H2O → Formate + H+ + 5,6,7,8-Tetrahydrofolate in the cytosol. Formyltetrahydrofolate deformylase (EC 3.5.1.10), encoded by WP_069717012.1.
- ATP + Formate + 5,6,7,8-Tetrahydrofolate → 10-Formyltetrahydrofolate + ADP + Phosphate in the cytosol. Formate-tetrahydrofolate ligase (EC 6.3.4.3), encoded by WP_069716597.1.
- 5,10-Methylenetetrahydrofolate + Nicotinamide adenine dinucleotide → 5,10-Methenyltetrahydrofolate + Nicotinamide adenine dinucleotide - reduced in the cytosol. Methylenetetrahydrofolate dehydrogenase  NAD (EC 1.5.1.15), encoded by WP_069716597.1.
- 2 H+ + 5,10-Methylenetetrahydrofolate + Nicotinamide adenine dinucleotide phosphate - reduced → 5-Methyltetrahydrofolate + Nicotinamide adenine dinucleotide phosphate in the cytosol. 5 10 methylenetetrahydrofolatereductase  NADPH (EC 1.5.1.20), encoded by WP_069718392.1.

Subsystem: Folate Metabolism